Pathway: Sphingolipid metabolism - Yimella sp. cx-51
KEGG pathway yim00600
Organism: Yimella sp. cx-51 (Prokaryotes > Bacteria > Actinomycetota > Yimella)
Genes are placed on KEGG's reference pathway by orthology. The organism may not use every step.
Class: Metabolism > Lipid metabolism

Reactions
  Sphingosine 1-phosphate => Ethanolamine phosphate. Sphingosine 1-phosphate <=> Ethanolamine phosphate + Hexadecenal (R06516, EC 4.1.2.27). Catalysed by sphinganine-1-phosphate aldolase: J5M86_14645.
  Sphinganine 1-phosphate => Ethanolamine phosphate. Sphinganine 1-phosphate <=> Ethanolamine phosphate + Hexadecanal (R02464, EC 4.1.2.27). Catalysed by sphinganine-1-phosphate aldolase: J5M86_14645.

Compounds on the reference map, across all species
L-Serine; Palmitoyl-CoA; N-Acylsphingosine; Sphingosine; Ethanolamine phosphate; Sphingomyelin; Sphinganine; Sphinganine 1-phosphate; Glucosylceramide; Lactosylceramide; Psychosine; Galactosylceramide; 3-Dehydrosphinganine; Ceramide 1-phosphate; D-Glucosylsphingosine; Globoside; Lactosylceramide sulfate; Sphingosyl-phosphocholine; GM3; alpha-D-Galactosyl-(1->4)-beta-D-galactosyl-(1->4)-beta-D-glucosyl-(1<->1)-ceramide; N-Acetyl-D-galactosaminyl-(N-acetylneuraminyl)-D-galactosyl-D-glucosylceramide; D-Galactosyl-N-acetyl-D-galactosaminyl-(N-acetylneuraminyl)-D-galactosyl-D-glucosylceramide; Ceramide 2-aminoethylphosphonate; Ceramide phosphoethanolamine; Sphingosine 1-phosphate; Sulfatide; Digalactosylceramide; Digalactosylceramide sulfate; GM4; GA2; GA1; Dihydroceramide; Phytosphingosine; Phytoceramide; Gangliotriaosylceramide-II3 sulfate

Related pathways
  Glycine, serine and threonine metabolism
